L-phenylalanine biosynthesis in Bipolaris sorokiniana ND90Pr

Class: Amino-acid biosynthesis. Proteins placed by automatic annotation (unreviewed entries).

Sub-pathway: phenylpyruvate from prephenate
Step 1 of 1: prephenate dehydratase (EC 4.2.1.51). Genes: COCSADRAFT_158057 (M2SKK3)
  prephenate + H(+) = 3-phenylpyruvate + CO2 + H2O [RHEA:21648]
